One subsystem of 2015348.3 (emmamglass/ProbioticsAndWomensHealth), a genome-scale metabolic model of Burkholderia aenigmatica: 9 reactions and 7 genes.
The model file names no subsystems; reactions are grouped by the subsystem or pathway that their identifiers have in BiGG, VMH, KEGG or MetaCyc, so a group may be only a fragment of its pathway.
Identifiers like bur:Bcep18194_B0153 are KEGG genes, often of other species, which seem to stand in for this genome's matching genes.

1. 3alpha,7alpha-dihydroxy-5beta-cholestanoyl-CoA 25-epimerase, EC 5.1.99.4
   (25R)-3alpha,7alpha-Dihydroxy-5beta-cholestanoyl-CoA <-> (25S)-3alpha,7alpha-Dihydroxy-5beta-cholestanoyl-CoA  (cytosol)
   Genes: bur:Bcep18194_B0153 or acp:A2cp1_1622 or asol:BEN76_00125 or thk:CCZ27_14675 or rmr:Rmar_2199

2. 3alpha,7alpha,12alpha-trihydroxy-5beta-cholestan-26-oyl-CoA25-epimerase, EC 5.1.99.4
   (25R)-3alpha,7alpha,12alpha-Trihydroxy-5beta-cholestan-26-oyl-CoA <-> (25S)-3alpha,7alpha,12alpha-Trihydroxy-5beta-cholestan-26-oyl-CoA  (cytosol)
   Genes: bur:Bcep18194_B0153 or acp:A2cp1_1622 or asol:BEN76_00125 or thk:CCZ27_14675 or rmr:Rmar_2199

3. Glycochenodeoxycholate amidohydrolase, EC 3.5.1.24
   Glycochenodeoxycholate + H2O <-> Chenodiol + Glycine  (cytosol)
   Genes: pud:G9Q38_03850

4. Glycocholate amidohydrolase, EC 3.5.1.24
   Glycocholate + H2O <-> Cholate + Glycine  (cytosol)
   Genes: pud:G9Q38_03850

5. Taurocholate amidohydrolase, EC 3.5.1.24
   Taurocholate + H2O <-> Taurine + Cholate  (cytosol)
   Genes: pud:G9Q38_03850

6. chenodeoxycholoyltaurine amidohydrolase, EC 3.5.1.24, 3.5.1.74
   Taurochenodeoxycholate + H2O <-> Taurine + Chenodiol  (cytosol)
   Genes: pud:G9Q38_03850

7. 3Alpha,7Alpha,24-Trihydroxy-5Beta-Cholestanoyl-Coa Hydro-Lyase [3Alpha,7Alpha-Dihydroxy-5Beta-Cholest-24-Enoyl-Coa-Forming], EC 4.2.1.107
   3alpha,7alpha-Dihydroxy-5beta-cholest-24-enoyl-CoA + H2O <-> 3alpha,7alpha,24-Trihydroxy-5beta-cholestanoyl-CoA  (cytosol)
   Genes: pcay:FRD00_09620

8. (24R,25R)-3alpha,7alpha,12alpha,24-tetrahydroxy-5beta-cholestanoyl-CoA hydro-lyase, EC 4.2.1.107
   (24R,25R)-3alpha,7alpha,12alpha,24-Tetrahydroxy-5beta-cholestan-26- oyl-CoA <-> 3alpha,7alpha,12alpha-Trihydroxy-5beta-cholest-24-enoyl-CoA + H2O  (cytosol)
   Genes: pcay:FRD00_09620

9. 3alpha,7alpha,12alpha,24-tetrahydroxy-5beta-cholestanoyl-CoA:NAD+ oxidoreductase, EC 1.1.1.35
   NAD + (24R,25R)-3alpha,7alpha,12alpha,24-Tetrahydroxy-5beta-cholestan-26- oyl-CoA <-> 3alpha,7alpha,12alpha-Trihydroxy-5beta-24-oxocholestanoyl-CoA + NADH + H+  (cytosol)
   Genes: pcay:FRD00_09620

Genes: bur:Bcep18194_B0153, acp:A2cp1_1622, asol:BEN76_00125, thk:CCZ27_14675, rmr:Rmar_2199, pud:G9Q38_03850, pcay:FRD00_09620

Subsystem: Primary bile acid biosynthesis